Methionine Metabolism in Bacillus alkalinitrilicus DSM 22532
Subsystem of EMBL GEMs Bacillus alkalinitrilicus DSM 22532, a genome-scale metabolic model of Bacillus alkalinitrilicus DSM 22532. It holds 18 reactions and 15 genes.
The model file names no subsystems; reactions are grouped by the subsystem or pathway that their identifiers have in BiGG, VMH, KEGG or MetaCyc, so a group may be only a fragment of its pathway.

reaction | equation | compartment | EC | gene rule | PMID
Homoserine O trans acetylase | Acetyl-CoA + L-Homoserine ⇌ Coenzyme A + O Acetyl L homoserine | cytosol | 2.3.1.31 | WP_075386831.1 | -
O acetylhomoserine  thiol  lyase | Hydrogen sulfide + O Acetyl L homoserine → Acetate + H+ + L-Homocysteine | cytosol | 2.5.1.49 | WP_075386831.1 | -
Methionine synthase | 5-Methyltetrahydrofolate + L-Homocysteine → H+ + L-Methionine + 5,6,7,8-Tetrahydrofolate | cytosol | 2.1.1.13 | WP_078429284.1 or WP_078430828.1 | -
Methionine adenosyltransferase | ATP + H2O + L-Methionine → S-Adenosyl-L-methionine + Phosphate + Diphosphate | cytosol | 2.5.1.6 | WP_075388363.1 | -
Cytosine 5 methyltransferase | S-Adenosyl-L-methionine + Cytosine ⇌ S-Adenosyl-L-homocysteine + H+ + 5-Methylcytosine | cytosol | 2.1.1.37 | - | -
S-adenosylhomocysteine nucleosidase | S-Adenosyl-L-homocysteine + H2O → Adenine + S-Ribosyl-L-homocysteine | cytosol | 3.2.2.9 | WP_075385968.1 or WP_078428167.1 or WP_078428945.1 | -
S-ribosylhomocysteine cleavage enzyme | S-Ribosyl-L-homocysteine → 4,5-dihydroxy-2,3-pentanedione + L-Homocysteine | cytosol | 4.4.1.21 | WP_075387883.1 | -
4,5-dihydroxy-2,3-pentanedione cyclization (spontaneous) | 4,5-dihydroxy-2,3-pentanedione → H2O + 4-hydroxy-5-methyl-3(2H)-furanone | cytosol | - | none (spontaneous) | -
Methionine g lyase | H2O + L-Methionine → 2-Oxobutanoate + Ammonium + Methanethiol | cytosol | 4.4.1.11 | WP_078427052.1 | -
Methionine oxidation (spontaneous) | Hydrogen peroxide + L-Methionine → H2O + L-Methionine Sulfoxide | cytosol | - | none (spontaneous) | -
L-methionine-S-oxide reductase | L-Methionine Sulfoxide + Reduced thioredoxin → H2O + L-Methionine + Oxidized thioredoxin | cytosol | 1.8.4.14 | WP_078427687.1 | -
Homoserine O-succinyltransferase | L-Homoserine + Succinyl-CoA → Coenzyme A + O-Succinyl-L-homoserine | cytosol | 2.3.1.46 | WP_075386127.1 | -
O-succinylhomoserine lyase (L-cysteine) | L-Cysteine + O-Succinyl-L-homoserine → L-Cystathionine + H+ + Succinate | cytosol | 2.5.1.48 | WP_075386831.1 or WP_078428932.1 | -
Cystathionine g lyase | L-Cystathionine + H2O → 2-Oxobutanoate + L-Cysteine + Ammonium | cytosol | 4.4.1.1 | WP_078428932.1 or WP_078429385.1 | -
Cystathionine b-lyase | L-Cystathionine + H2O → L-Homocysteine + Ammonium + Pyruvate | cytosol | 4.4.1.8 | WP_078429385.1 or WP_078430068.1 | -
O succinylhomoserine lyase  H2S | Hydrogen sulfide + O-Succinyl-L-homoserine → L-Homocysteine + Succinate | cytosol | 2.5.1.-, 2.5.1.48 | WP_078428512.1 | -
O-succinylhomoserine lyase (H2S) | Hydrogen sulfide + O-Succinyl-L-homoserine → H+ + L-Homocysteine + Succinate | cytosol | 2.5.1.48 | WP_075386831.1 or WP_078428932.1 | -
O succinylhomoserine lyase  elimination   reversible | H2O + O-Succinyl-L-homoserine → 2-Oxobutanoate + H+ + Ammonium + Succinate | cytosol | 4.2.99.9 | WP_078428512.1 or WP_078428932.1 | -